Organism: Pacificimonas flava. Proteins placed by automatic annotation (unreviewed entries).

Sub-pathway: IMP from 5-formamido-1-(5-phospho-D-ribosyl)imidazole-4-carboxamide
Step 1 of 1: IMP cyclohydrolase (EC 3.5.4.10); phosphoribosylaminoimidazolecarboxamide formyltransferase (EC 2.1.2.3). Genes: purH (C725_0962, M2SF58), purH (B5C34_04275, A0A219B3N6)
  IMP + H2O = 5-formamido-1-(5-phospho-D-ribosyl)imidazole-4-carboxamide [RHEA:18445]
  (6R)-10-formyltetrahydrofolate + 5-amino-1-(5-phospho-beta-D-ribosyl)imidazole-4-carboxamide = 5-formamido-1-(5-phospho-D-ribosyl)imidazole-4-carboxamide + (6S)-5,6,7,8-tetrahydrofolate [RHEA:22192]

Sub-pathway: N(1)-(5-phospho-D-ribosyl)glycinamide from 5-phospho-alpha-D-ribose 1-diphosphate
Step 1 of 2: amidophosphoribosyltransferase (EC 2.4.2.14). Genes: purF (C725_2060, M2U3X6), purF (B5C34_14245, A0A219B8M4)
  5-phospho-beta-D-ribosylamine + L-glutamate + diphosphate = 5-phospho-alpha-D-ribose 1-diphosphate + L-glutamine + H2O [RHEA:14905]
Step 2 of 2: phosphoribosylamine--glycine ligase (EC 6.3.4.13). Genes: purD (C725_2389, M2TL31), purD (B5C34_07455, A0A219B687)
  5-phospho-beta-D-ribosylamine + glycine + ATP = N(1)-(5-phospho-beta-D-ribosyl)glycinamide + ADP + phosphate + H(+) [RHEA:17453]

Sub-pathway: N(2)-formyl-N(1)-(5-phospho-D-ribosyl)glycinamide from N(1)-(5-phospho-D-ribosyl)glycinamide (10-formyl THF route)
Step 1 of 1: phosphoribosylglycinamide formyltransferase 1 (EC 2.1.2.2). Genes: purN (C725_0300, M2SG85), purN (B5C34_12310, A0A219B7M9)
  N(1)-(5-phospho-beta-D-ribosyl)glycinamide + (6R)-10-formyltetrahydrofolate = N(2)-formyl-N(1)-(5-phospho-beta-D-ribosyl)glycinamide + (6S)-5,6,7,8-tetrahydrofolate + H(+) [RHEA:15053]

Sub-pathway: N(2)-formyl-N(1)-(5-phospho-D-ribosyl)glycinamide from N(1)-(5-phospho-D-ribosyl)glycinamide (formate route)
Step 1 of 1: phosphoribosylglycinamide formyltransferase 2 (EC 6.3.1.21). Genes: purT (C725_2289, M2TKQ7), purT (B5C34_08285, A0A219B992)
  N(1)-(5-phospho-beta-D-ribosyl)glycinamide + formate + ATP = N(2)-formyl-N(1)-(5-phospho-beta-D-ribosyl)glycinamide + ADP + phosphate + H(+) [RHEA:24829]

Sub-pathway: 5-amino-1-(5-phospho-D-ribosyl)imidazole from N(2)-formyl-N(1)-(5-phospho-D-ribosyl)glycinamide
Step 1 of 2: phosphoribosylformylglycinamidine synthase (EC 6.3.5.3). Genes: purL (C725_2171, M2SAQ0), purS (C725_1146, M2SD04), purS (B5C34_02540, A0A219B275), purL (B5C34_06935, A0A219B5Z7)
  N(2)-formyl-N(1)-(5-phospho-beta-D-ribosyl)glycinamide + L-glutamine + ATP + H2O = 2-formamido-N(1)-(5-O-phospho-beta-D-ribosyl)acetamidine + L-glutamate + ADP + phosphate + H(+) [RHEA:17129]
Step 1 of 2: phosphoribosylformylglycinamidine synthase (EC 6.3.5.3); glutaminase (EC 3.5.1.2). Genes: purQ (C725_1147, M2TND8), purQ (B5C34_02545, A0A219B254)
  N(2)-formyl-N(1)-(5-phospho-beta-D-ribosyl)glycinamide + L-glutamine + ATP + H2O = 2-formamido-N(1)-(5-O-phospho-beta-D-ribosyl)acetamidine + L-glutamate + ADP + phosphate + H(+) [RHEA:17129]
  L-glutamine + H2O = L-glutamate + NH4(+) [RHEA:15889]
Step 2 of 2: phosphoribosylformylglycinamidine cyclo-ligase (EC 6.3.3.1). Genes: purM (C725_0301, M2TRH8), purM (B5C34_12315, A0A219B7K6)
  2-formamido-N(1)-(5-O-phospho-beta-D-ribosyl)acetamidine + ATP = 5-amino-1-(5-phospho-beta-D-ribosyl)imidazole + ADP + phosphate + H(+) [RHEA:23032]

Sub-pathway: 5-amino-1-(5-phospho-D-ribosyl)imidazole-4-carboxylate from 5-amino-1-(5-phospho-D-ribosyl)imidazole (N5-CAIR route)
Step 1 of 2: 5-(carboxyamino)imidazole ribonucleotide synthase (EC 6.3.4.18). Genes: purK (C725_1570, M2U4L3), purK (B5C34_00150, A0A219B1E6)
  5-amino-1-(5-phospho-beta-D-ribosyl)imidazole + hydrogencarbonate + ATP = 5-carboxyamino-1-(5-phospho-D-ribosyl)imidazole + ADP + phosphate + 2 H(+) [RHEA:19317]
Step 2 of 2: 5-(carboxyamino)imidazole ribonucleotide mutase (EC 5.4.99.18). Genes: purE (C725_1571, M2U4R3), purE (B5C34_00145, A0A219B8R0)
  5-carboxyamino-1-(5-phospho-D-ribosyl)imidazole + H(+) = 5-amino-1-(5-phospho-D-ribosyl)imidazole-4-carboxylate [RHEA:13193]

Sub-pathway: 5-amino-1-(5-phospho-D-ribosyl)imidazole-4-carboxamide from 5-amino-1-(5-phospho-D-ribosyl)imidazole-4-carboxylate
Step 1 of 2: phosphoribosylaminoimidazolesuccinocarboxamide synthase (EC 6.3.2.6). Genes: purC (C725_1145, M2T9J3), purC (B5C34_02535, A0A219B278)
  5-amino-1-(5-phospho-D-ribosyl)imidazole-4-carboxylate + L-aspartate + ATP = (2S)-2-[5-amino-1-(5-phospho-beta-D-ribosyl)imidazole-4-carboxamido]succinate + ADP + phosphate + 2 H(+) [RHEA:22628]
Step 2 of 2: adenylosuccinate lyase (EC 4.3.2.2). Genes: C725_0843 (M2TQ48), B5C34_04995 (A0A219B3B7)
  (2S)-2-[5-amino-1-(5-phospho-beta-D-ribosyl)imidazole-4-carboxamido]succinate = 5-amino-1-(5-phospho-beta-D-ribosyl)imidazole-4-carboxamide + fumarate [RHEA:23920]
  N(6)-(1,2-dicarboxyethyl)-AMP = fumarate + AMP [RHEA:16853]

Sub-pathway: formate from 10-formyl-5,6,7,8-tetrahydrofolate
Step 1 of 1: formyltetrahydrofolate deformylase (EC 3.5.1.10). Genes: purU (C725_0010, M2SFD9), purU (B5C34_11630, A0A219B6Q5)
  (6R)-10-formyltetrahydrofolate + H2O = (6S)-5,6,7,8-tetrahydrofolate + formate + H(+) [RHEA:19833]

Pathway: IMP biosynthesis via de novo pathway (purine metabolism) in Pacificimonas flava.
